Organism: Helianthus annuus
Source: MapMan bin assignment (PLAZA 5.0)

Genes assigned to this bin (2):
- HanXRQChr02g0037671
- HanXRQChr12g0375061

MapMan bin: Protein biosynthesis > translation elongation > eEF2 mRNA-translocation factor activity > regulatory eEF2 diphthamide-modification > diphthamide biosynthesis co-chaperone (DPH4)
Identifier: 17.5.2.2.4
Parent bin: Protein biosynthesis > translation elongation > eEF2 mRNA-translocation factor activity > regulatory eEF2 diphthamide-modification
